Gut microbiome atlas model msp_1648: Valine, leucine and isoleucine degradation
Organism: Peptoniphilus senegalensis (metagenomic species pangenome msp_1648)
6 reactions.
The model file names no subsystems; reactions are grouped by the subsystem or pathway that their identifiers have in BiGG, VMH, KEGG or MetaCyc, so a group may be only a fragment of its pathway.

1. Propanoyl-CoA:carbon-dioxide ligase (ADP-forming), EC 6.4.1.3
   ATP + Propionyl-CoA + H2CO3 -> ADP + Phosphate + H+ + D-methylmalonyl-CoA  (cytosol)

2. (R)-2-Methyl-3-oxopropanoyl-CoA 2-epimerase, EC 5.1.99.1
   L-methylmalonyl-CoA <-> D-methylmalonyl-CoA  (cytosol)

3. L-Isoleucine:2-oxoglutarate aminotransferase, EC 2.6.1.42
   2-Oxoglutarate + L-Isoleucine <-> L-Glutamate + 3MOP  (cytosol)

4. (S)-Methylmalonate semialdehyde:NAD+ oxidoreductase, EC 1.2.1.3
   H2O + NAD + 3-Oxo-2-methylpropanoate -> NADH + 2 H+ + Methylmalonate  (cytosol)

5. 3-Methylbutanoyl-CoA:(acceptor) 2,3-oxidoreductase, EC 1.3.99.3, 1.3.99.10
   FADH2 + Dimethylacryloyl-CoA -> FAD + Isovaleryl-CoA  (cytosol)

6. 3-Methylcrotonoyl-CoA:carbon-dioxide ligase (ADP-forming), EC 6.4.1.4
   ATP + H2CO3 + Dimethylacryloyl-CoA <-> ADP + Phosphate + H+ + 3-Methylglutaconyl-CoA  (cytosol)